Coenzyme metabolism > iron-sulfur cluster assembly machinery > cytosolic CIA system
Hordeum vulgare, MapMan bin assignment (PLAZA 5.0)

Identifier: 7.11.3
Parent bin: Coenzyme metabolism > iron-sulfur cluster assembly machinery
Child terms with annotated genes: Coenzyme metabolism > iron-sulfur cluster assembly machinery > cytosolic CIA system > assembly phase (4); Coenzyme metabolism > iron-sulfur cluster assembly machinery > cytosolic CIA system > transfer phase (4)

Coenzyme metabolism > iron-sulfur cluster assembly machinery > cytosolic CIA system > assembly phase (4):
- Horvu_MOREX_6H01G320800
- Horvu_MOREX_3H01G417100
- Horvu_MOREX_2H01G749600
- Horvu_MOREX_2H01G506900

Coenzyme metabolism > iron-sulfur cluster assembly machinery > cytosolic CIA system > transfer phase (4):
- Horvu_MOREX_5H01G563300
- Horvu_MOREX_5H01G590100
- Horvu_MOREX_7H01G611200
- Horvu_MOREX_7H01G663400
